A KEGG organism pathway
Organism: Xanthomonas theicola (Prokaryotes > Bacteria > other Gammaproteobacteria > Xanthomonas)
Genes are placed on KEGG's reference pathway by orthology. The organism may not use every step.
Only part of this genome's gene assignments is listed here.

[Reaction sequence 1]
(1) GTP => 2,5-Diamino-6-(5-phospho-D-ribosylamino)pyrimidin-4(3H)-one. GTP + 4 H2O <=> Formate + 2,5-Diamino-6-(5-phospho-D-ribosylamino)pyrimidin-4(3H)-one + 2 Orthophosphate (R00425, EC 3.5.4.25). Catalysed by GTP cyclohydrolase II: ribA (G4Q83_20410); 3,4-dihydroxy 2-butanone 4-phosphate synthase / GTP cyclohydrolase II: ribB (G4Q83_13980).
(2) 2,5-Diamino-6-(5-phospho-D-ribosylamino)pyrimidin-4(3H)-one => 5-Amino-6-(5'-phosphoribosylamino)uracil. 2,5-Diamino-6-(5-phospho-D-ribosylamino)pyrimidin-4(3H)-one + H2O <=> 5-Amino-6-(5'-phosphoribosylamino)uracil + Ammonia (R03459, EC 3.5.4.26). Catalysed by diaminohydroxyphosphoribosylaminopyrimidine deaminase / 5-amino-6-(5-phosphoribosylamino)uracil reductase: ribD (G4Q83_13990).
(3) 5-Amino-6-(5'-phosphoribosylamino)uracil => 5-Amino-6-(5'-phospho-D-ribitylamino)uracil. 5-Amino-6-(5'-phospho-D-ribitylamino)uracil + NADP+ <=> 5-Amino-6-(5'-phosphoribosylamino)uracil + NADPH + H+ (R03458, EC 1.1.1.193). Catalysed by diaminohydroxyphosphoribosylaminopyrimidine deaminase / 5-amino-6-(5-phosphoribosylamino)uracil reductase: ribD.
(4) 5-Amino-6-(5'-phospho-D-ribitylamino)uracil => 5-Amino-6-(1-D-ribitylamino)uracil. 5-Amino-6-(5'-phospho-D-ribitylamino)uracil + H2O <=> 5-Amino-6-(1-D-ribitylamino)uracil + Orthophosphate (R07280, EC 3.1.3.104). Catalysed by FMN hydrolase / 5-amino-6-(5-phospho-D-ribitylamino)uracil phosphatase: G4Q83_18690.
(5) New starting compound: D-Ribulose 5-phosphate => L-3,4-Dihydroxybutan-2-one 4-phosphate. D-Ribulose 5-phosphate <=> L-3,4-Dihydroxybutan-2-one 4-phosphate + Formate (R07281, EC 4.1.99.12). Catalysed by 3,4-dihydroxy 2-butanone 4-phosphate synthase / GTP cyclohydrolase II: ribB.
(6) 5-Amino-6-(1-D-ribitylamino)uracil + L-3,4-Dihydroxybutan-2-one 4-phosphate => 6,7-Dimethyl-8-(D-ribityl)lumazine. 5-Amino-6-(1-D-ribitylamino)uracil + L-3,4-Dihydroxybutan-2-one 4-phosphate <=> 6,7-Dimethyl-8-(D-ribityl)lumazine + 2 H2O + Orthophosphate (R04457, EC 2.5.1.78). Catalysed by 6,7-dimethyl-8-ribityllumazine synthase: G4Q83_13975.
(7) 6,7-Dimethyl-8-(D-ribityl)lumazine => Riboflavin. 2 6,7-Dimethyl-8-(D-ribityl)lumazine <=> Riboflavin + 5-Amino-6-(1-D-ribitylamino)uracil (R00066, EC 2.5.1.9). Catalysed by riboflavin synthase: G4Q83_13985.
(8) Riboflavin => FMN. ATP + Riboflavin <=> ADP + FMN (R00549, EC 2.7.1.26). Catalysed by riboflavin kinase / FMN adenylyltransferase: G4Q83_01145.
(9) FMN => FAD. ATP + FMN <=> Diphosphate + FAD (R00161, EC 2.7.7.2). Catalysed by riboflavin kinase / FMN adenylyltransferase: G4Q83_01145.

[Further reactions]
  FMN => Riboflavin. FMN + H2O <=> Riboflavin + Orthophosphate (R00548, EC 3.1.3.102, 3.1.3.2). Catalysed by 4-phytase / acid phosphatase: G4Q83_01245, G4Q83_02555; acid phosphatase (class A): G4Q83_12525, G4Q83_18520, G4Q83_18525; FMN hydrolase / 5-amino-6-(5-phospho-D-ribitylamino)uracil phosphatase: G4Q83_18690.
  Dimethylallyl diphosphate => Dimethylallyl phosphate. Dimethylallyl diphosphate + H2O <=> Dimethylallyl phosphate + Orthophosphate (R12896, EC 3.6.1.-). Catalysed by ADP-ribose diphosphatase: G4Q83_22125.

The pathway described above: Riboflavin metabolism - Xanthomonas theicola
KEGG pathway xth00740
Class: Metabolism > Metabolism of cofactors and vitamins

[Modules complete in this genome]
  Riboflavin biosynthesis, plants and bacteria, GTP => riboflavin/FMN/FAD (M00125)
